# Solute transport > carrier-mediated transport > DMT superfamily > NST-TPT group > nucleotide sugar transporter (CSTLP)

Organism: Vanilla planifolia
Source: MapMan bin assignment (PLAZA 5.0)

Genes assigned to this bin (2):
- HPP92_015755
- HPP92_024019

Identifier: 24.2.1.1.7
Parent bin: Solute transport > carrier-mediated transport > DMT superfamily > NST-TPT group
